Organism: Arabidopsis thaliana
Source: MapMan bin assignment (PLAZA 5.0)

Component MAC5 (3):
- MAC5A (CCCH-type zinc fingerfamily protein with RNA-binding domain-containing protein)
- MAC5B (CCCH-type zinc fingerfamily protein with RNA-binding domain-containing protein)
- MAC5C (CCCH-type zinc fingerfamily protein with RNA-binding domain-containing protein)

Component Bud13 (1):
AT1G31870

Component Prp17 (1):
AT1G10580

Component SKIP/MAC6 (1):
SKIP

Component MAC7 (1):
EMB2765

Component ISY1/MAC8 (1):
- AT3G18790 (pre-mRNA-splicing factor ISY1-like protein)

Component SYF1/MAC9 (1):
AT5G28740

Component CRN/MAC10 (4):
AT3G13210, AT5G45990, AT3G51110, AT5G41770

Component SYF2 (1):
- AT2G16860 (GCIP-interacting family protein)

Component MOS2 (2):
- AT4G25020 (D111/G-patch domain-containing protein)
- MOS2 (D111/G-patch domain-containing protein)

Component Bud31 (1):
- AT4G21110 (G10 family protein)

MapMan bin: RNA processing > pre-mRNA splicing > spliceosome-associated non-snRNP MOS4-associated complex (MAC) > associated components
Identifier: 16.2.5.2
Parent bin: RNA processing > pre-mRNA splicing > spliceosome-associated non-snRNP MOS4-associated complex (MAC)
Child terms with annotated genes: RNA processing > pre-mRNA splicing > spliceosome-associated non-snRNP MOS4-associated complex (MAC) > associated components > component MAC5 (3); RNA processing > pre-mRNA splicing > spliceosome-associated non-snRNP MOS4-associated complex (MAC) > associated components > component Bud13 (1); RNA processing > pre-mRNA splicing > spliceosome-associated non-snRNP MOS4-associated complex (MAC) > associated components > component Prp17 (1); RNA processing > pre-mRNA splicing > spliceosome-associated non-snRNP MOS4-associated complex (MAC) > associated components > component SKIP/MAC6 (1); RNA processing > pre-mRNA splicing > spliceosome-associated non-snRNP MOS4-associated complex (MAC) > associated components > component MAC7 (1); RNA processing > pre-mRNA splicing > spliceosome-associated non-snRNP MOS4-associated complex (MAC) > associated components > component ISY1/MAC8 (1); RNA processing > pre-mRNA splicing > spliceosome-associated non-snRNP MOS4-associated complex (MAC) > associated components > component SYF1/MAC9 (1); RNA processing > pre-mRNA splicing > spliceosome-associated non-snRNP MOS4-associated complex (MAC) > associated components > component CRN/MAC10 (4); RNA processing > pre-mRNA splicing > spliceosome-associated non-snRNP MOS4-associated complex (MAC) > associated components > component SYF2 (1); RNA processing > pre-mRNA splicing > spliceosome-associated non-snRNP MOS4-associated complex (MAC) > associated components > component MOS2 (2); RNA processing > pre-mRNA splicing > spliceosome-associated non-snRNP MOS4-associated complex (MAC) > associated components > component Bud31 (1)
